EIF5A hypusination in Oncorhynchus kisutch

Class: Protein modification. Proteins placed by automatic annotation (unreviewed entries).

Member: deoxyhypusine monooxygenase (EC 1.14.99.29). Genes: dohh (A0A8C7JPD5), LOC109897916 (A0A8C7KD72)
  [eIF5A protein]-deoxyhypusine + AH2 + O2 = [eIF5A protein]-hypusine + A + H2O [RHEA:14101]
